# Inositol phosphate metabolism - Francisella opportunistica
KEGG pathway foo00562
Organism: Francisella opportunistica (Prokaryotes > Bacteria > other Gammaproteobacteria > Francisella)
Projected from a reference pathway through KEGG orthologs, so not all of it need apply to this organism.
Class: Metabolism > Carbohydrate metabolism

[Reactions]
- 1D-myo-Inositol 3-phosphate => myo-Inositol. 1D-myo-Inositol 3-phosphate + H2O <=> myo-Inositol + Orthophosphate (R01187, EC 3.1.3.25). Catalysed by myo-inositol-1(or 4)-monophosphatase: CGC45_02235.
- Inositol 1-phosphate => myo-Inositol. Inositol 1-phosphate + H2O <=> myo-Inositol + Orthophosphate (R01185, EC 3.1.3.25). Catalysed by myo-inositol-1(or 4)-monophosphatase: CGC45_02235.
- Glycerone phosphate => D-Glyceraldehyde 3-phosphate. D-Glyceraldehyde 3-phosphate <=> Glycerone phosphate (R01015, EC 5.3.1.1). Catalysed by triosephosphate isomerase (TIM): CGC45_08075.
- myo-Inositol 4-phosphate => myo-Inositol. myo-Inositol 4-phosphate + H2O <=> myo-Inositol + Orthophosphate (R01186, EC 3.1.3.25). Catalysed by myo-inositol-1(or 4)-monophosphatase: CGC45_02235.
